Organism: Lotus japonicus
Source: MapMan bin assignment (MapMan store resource 543)

TAF module shared with SAGA/TFIId complexes (7):
lotjagi1g1v0378200, lotjagi1g1v0539400, lotjagi1g1v0553800, lotjagi3g1v0415600, lotjagi4g1v0334200, lotjagi5g1v0094200, lotjagi6g1v0153200

TFIId complex (15):
lotjagi1g1v0360700, lotjagi1g1v0454200, lotjagi1g1v0514400, lotjagi2g1v0344200, lotjagi2g1v0381600, lotjagi3g1v0094100, lotjagi3g1v0516000, lotjagi3g1v0525600, lotjagi4g1v0237700, lotjagi4g1v0263300_lc, lotjagi4g1v0263600, lotjagi5g1v0032300, lotjagi5g1v0081700, lotjagi5g1v0335000, lotjagi6g1v0035900

SAGA complex (20):
lotjagi1g1v0612400, lotjagi4g1v0311800, lotjagi6g1v0228500, lotjagi3g1v0411400, lotjagi6g1v0024000, lotjagi6g1v0032900, lotjagi5g1v0066300, lotjagi5g1v0323700, lotjagi1g1v0624300, lotjagi2g1v0381400, lotjagi6g1v0284200, lotjagi5g1v0054200, lotjagi1g1v0714400, lotjagi5g1v0345100, lotjagi2g1v0344200, lotjagi3g1v0477500, lotjagi1g1v0393800, lotjagi4g1v0096600, lotjagi6g1v0127400, lotjagi1g1v0048100

MEDIATOR complex (47):
lotjagi3g1v0503000, lotjagi6g1v0333900, lotjagi6g1v0031200, lotjagi4g1v0054500, lotjagi1g1v0736800, lotjagi3g1v0424800, lotjagi4g1v0326300, lotjagi3g1v0523200, lotjagi2g1v0083100, lotjagi3g1v0000600_lc, lotjagi5g1v0070200, lotjagi1g1v0324500, lotjagi4g1v0269500, lotjagi4g1v0369400, lotjagi1g1v0730100, lotjagi5g1v0261400, lotjagi4g1v0404900, lotjagi1g1v0476500, lotjagi4g1v0009200, lotjagi4g1v0374100, lotjagi2g1v0238000, lotjagi2g1v0200800, lotjagi2g1v0067300, lotjagi3g1v0392200, lotjagi3g1v0312300,
lotjagi6g1v0299900, lotjagi1g1v0337800, lotjagi3g1v0300100, lotjagi1g1v0421600, lotjagi1g1v0660600, lotjagi1g1v0591800, lotjagi4g1v0128200, lotjagi4g1v0094500, lotjagi6g1v0288000, lotjagi2g1v0200700, lotjagi2g1v0449200, lotjagi3g1v0373100, lotjagi5g1v0308800, lotjagi1g1v0781700, lotjagi3g1v0353400, lotjagi1g1v0460900, lotjagi3g1v0383600, lotjagi6g1v0212500, lotjagi2g1v0280300, lotjagi2g1v0344800, lotjagi3g1v0006200, lotjagi1g1v0061300

MapMan bin: RNA biosynthesis > RNA polymerase II-dependent transcription > transcription co-activation
Identifier: 15.3.4
Parent bin: RNA biosynthesis > RNA polymerase II-dependent transcription
Child terms with annotated genes: RNA biosynthesis > RNA polymerase II-dependent transcription > transcription co-activation > TAF module shared with SAGA/TFIId complexes (7); RNA biosynthesis > RNA polymerase II-dependent transcription > transcription co-activation > TFIId complex (15); RNA biosynthesis > RNA polymerase II-dependent transcription > transcription co-activation > SAGA complex (20); RNA biosynthesis > RNA polymerase II-dependent transcription > transcription co-activation > MEDIATOR complex (47)
